Inositol phosphate metabolism in Paenibacillus sp JDR 2
Subsystem of AGORA2 Paenibacillus sp JDR 2, a genome-scale metabolic model of Paenibacillus sp JDR 2, version 2.01. It holds 9 reactions and 13 genes.
Reactions are grouped by the subsystem they have in other AGORA2 strains.

reaction | equation | compartment | EC | gene rule | PMID
MI1PP: Myo-Inositol 1-Phosphatase | Water + 1D-myo-inositol 1-phosphate(2-) => myo-inositol + hydrogenphosphate | cytoplasm | 3.1.3.25 | PJDR2_RS04215 | -
INS2D: inositol 2 dehydrogenase | myo-inositol + Nicotinamide adenine dinucleotide => 2-Inosose + proton + Nicotinamide adenine dinucleotide - reduced | cytoplasm | 1.1.1.18 | PJDR2_RS05885 or PJDR2_RS24580 or PJDR2_RS18470 or PJDR2_RS01865 or PJDR2_RS25190 or PJDR2_RS12895 | -
2INSD: 2-Inosose dehydratase | 2-Inosose => D-2,3-Diketo 4-deoxy-epi-inositol + Water | cytoplasm | 4.2.1.44 | PJDR2_RS24585 or PJDR2_RS20035 or PJDR2_RS10015 | -
DKDID: D-2,3-Diketo 4-deoxy-epi-inositol dehydratase | D-2,3-Diketo 4-deoxy-epi-inositol + Water => 2-deoxy-5-keto-D-gluconic acid + proton | cytoplasm | 3.7.1 | PJDR2_RS10010 | -
5DGCLURI: 5-deoxy-glucuronate isomerase (EC 5.3.1.-) | 5-Deoxy glucuronic acid <=> 2-deoxy-5-keto-D-gluconic acid | cytoplasm | 5.3.1.30 | PJDR2_RS10035 | -
D5KGK: 2-Deoxy-5-Keto-D-gluconate kinase | ATP + 2-deoxy-5-keto-D-gluconic acid => ADP + 6-phosphonato-5-dehydro-2-deoxy-D-gluconate(3-) + proton | cytoplasm | 2.7.1.92 | PJDR2_RS10035 and PJDR2_RS10020 | -
DKDID2: D-2,3-Dikety 4-deoxy-epi-inisitol dehydratase | D-2,3-Diketo 4-deoxy-epi-inositol + Water => 5-Deoxy glucuronic acid + proton | cytoplasm | 3.7.1.22 | PJDR2_RS10010 | -
MI3PP: Myo-Inositol 3-Phosphatase | Water + 1D-myo-inositol 3-phosphate(2-) => myo-inositol + hydrogenphosphate | cytoplasm | 3.1.3.25 | PJDR2_RS04215 | -
MI4PP: Myo-Inositol 4-Phosphatase | Water + 1D-myo-inositol 4-phosphate(2-) => myo-inositol + hydrogenphosphate | cytoplasm | 3.1.3.25 | PJDR2_RS04215 | -